AGORA2 Megasphaera elsdenii DSM 20460: Sulfur metabolism
Organism: Megasphaera elsdenii DSM 20460
5 reactions and 4 genes.
Reactions are grouped by the subsystem they have in other AGORA2 strains.

1. Sulfate adenyltransferase, EC 2.7.7.4
   ATP + GTP + H2O + sulfate => 5-adenylyl sulfate(2-) + GDP + phosphate + Diphosphate  (cytoplasm)
   Genes: g.28311.CDS.2069 and g.28311.CDS.2096

2. AMP,sulfite:(FAD) oxidoreductase, EC 1.8.99.2
   AMP + FAD + 2 H+ + Sulfite <=> 5-adenylyl sulfate(2-) + FADH2  (cytoplasm)
   Genes: g.28311.CDS.1943 and g.28311.CDS.2174

3. sulfur:oxygen oxidoreductase (hydrogen-sulfide- and sulfite-forming)
   4 H2O + O2 + 4 Sulfur => 2 Hydrogen sulfide + 4 H+ + 2 Sulfite  (cytoplasm)

4. sulfite reductase (NADPH2), EC 1.8.1.2
   5 H+ + 3 NADPH + Sulfite => 3 H2O + Hydrogen sulfide + 3 NADP+  (cytoplasm)

5. Thioredoxin reductase (EC 1.8.1.9)
   H+ + NADPH + Oxidized thioredoxin <=> NADP+ + Reduced thioredoxin  (cytoplasm)

Genes: g.28311.CDS.1943, g.28311.CDS.2174, g.28311.CDS.2069, g.28311.CDS.2096